Glyoxylate Metabolism in Sciscionella marina DSM 45152
Subsystem of EMBL GEMs Sciscionella marina DSM 45152, a genome-scale metabolic model of Sciscionella marina DSM 45152. It holds 3 reactions and 2 genes.
The model file names no subsystems; reactions are grouped by the subsystem or pathway that their identifiers have in BiGG, VMH, KEGG or MetaCyc, so a group may be only a fragment of its pathway.

1. Glyoxalate carboligase (GLXCL), EC 4.1.1.47
   2 Glyoxylate + H+ => 2-Hydroxy-3-oxopropanoate + CO2  (cytosol)
   Genes: WP_026197466.1

2. Glycerate kinase (GLYCK), EC 2.7.1.31
   ATP + (R)-Glycerate => 3-Phospho-D-glycerate + ADP + H+  (cytosol)
   Genes: WP_020498551.1

3. OXACOAL, EC 6.2.1.8
   ATP + CoA + Oxalate => AMP + Oxalyl-CoA + Diphosphate  (cytosol)